L-proline degradation into L-glutamate in Octadecabacter antarcticus 307

Class: Amino-acid degradation. Proteins placed by automatic annotation (unreviewed entries).

Sub-pathway: L-glutamate from L-proline
Step 2 of 2: L-glutamate gamma-semialdehyde dehydrogenase (EC 1.2.1.88); proline dehydrogenase (EC 1.5.5.2). Genes: putA (OAN307_c34340, M9R8D6)
  L-glutamate 5-semialdehyde + NAD(+) + H2O = L-glutamate + NADH + 2 H(+) [RHEA:30235]
  L-proline + a quinone = (S)-1-pyrroline-5-carboxylate + a quinol + H(+) [RHEA:23784]
